Socs2
Organism: Mus musculus (translated from human by orthology)
Identifier: O35717
Protein name: Suppressor of cytokine signaling 2

Regulation collected from pathway and interaction resources:
1. Igf1r acts on Socs2 [HPRD, Lit-BM-17, PhosphoPoint; PMID 9727029]
2. Insr (Insulin receptor) acts on Socs2 [HPRD, PhosphoPoint; PMID 10453981]
3. Ptk2 (Focal adhesion kinase 1) acts on Socs2 [HPRD, PhosphoPoint, SPIKE; PMID 16189514]
4. Signalling regulators without a cited paper, each activates Socs2: Stat1, Stat4, Stat5a, Stat5b [Wang]
5. Stat5a (Signal transducer and activator of transcription 5A) induces transcription of Socs2 [ExTRI, SIGNOR, TFactS; PMID 12468433, 16293640, 22291912]
6. Stat5b (Signal transducer and activator of transcription 5B) induces transcription of Socs2 [ExTRI, GEREDB, TFactS; PMID 10630411, 16293640, 20702579]
7. Irf3 (Interferon regulatory factor 3) induces transcription of Socs2 [ExTRI, SIGNOR, TRRUST, DoRothEA confidence D; PMID 19779605, 22291912]
8. Foxp3 (Forkhead box protein P3) regulates transcription of Socs2 [HTRIdb; PMID 20554955]
9. Irf1 (Interferon regulatory factor 1) induces transcription of Socs2 [SIGNOR, TRRUST, DoRothEA confidence D; PMID 22291912]
10. Stat1 induces transcription of Socs2 [GEREDB, KEGG, PAZAR, DoRothEA confidence A; PMID 11115404]
11. Transcription factors without a cited paper, each regulates transcription of Socs2: E2f1 [PAZAR, RegNetwork, TRED, DoRothEA confidence A]
12. Binding partners, no direction known: Cul5 [BioGRID, HINT, IntAct, Lit-BM-17; PMID 23897481, 23098073, 29997244, 30833792, 33961781, 28514442, 32814053, 21145461, 21980433]; Eloc [HINT, Lit-BM-17, SPIKE; PMID 16643902, 16675548, 19159283, 26121586, 31182716, 34857742, 37816714, 21980433, 23333304]; Socs2 [HINT, NetPath; PMID 26121586, 37816714, 16199887]; Socs3 [HPRD, InnateDB, NetPath, SPIKE, Wang; PMID 16199887]